# Valine, leucine and isoleucine biosynthesis - Streptomyces fagopyri
KEGG pathway sfy00290
Organism: Streptomyces fagopyri (Prokaryotes > Bacteria > Actinomycetota > Streptomyces)
Projected from a reference pathway through KEGG orthologs, so not all of it need apply to this organism.
Only part of this genome's gene assignments is listed here.
Class: Metabolism > Amino acid metabolism

[Valine/isoleucine biosynthesis, pyruvate => valine / 2-oxobutanoate => isoleucine (module M00019, complete in this genome)]
1. Pyruvate => (S)-2-Acetolactate. (S)-2-Acetolactate + CO2 <=> 2 Pyruvate (R00226, EC 2.2.1.6). Catalysed by acetolactate synthase I/II/III large subunit: alsS (GFH48_02345), GFH48_07690, GFH48_13410, GFH48_25775; acetolactate synthase I/III small subunit: ilvN (GFH48_13405).
2. (S)-2-Acetolactate <=> 3-Hydroxy-3-methyl-2-oxobutanoic acid (R05071, EC 1.1.1.86). Catalysed by ketol-acid reductoisomerase: ilvC (GFH48_13400).
3. 3-Hydroxy-3-methyl-2-oxobutanoic acid <=> (R)-2,3-Dihydroxy-3-methylbutanoate. (R)-2,3-Dihydroxy-3-methylbutanoate + NADP+ <=> 3-Hydroxy-3-methyl-2-oxobutanoic acid + NADPH + H+ (R04440, EC 1.1.1.86). Catalysed by ketol-acid reductoisomerase: ilvC.
Alternative to steps 2-3: (S)-2-Acetolactate => (R)-2,3-Dihydroxy-3-methylbutanoate. (R)-2,3-Dihydroxy-3-methylbutanoate + NADP+ <=> (S)-2-Acetolactate + NADPH + H+ (R04439, EC 1.1.1.86). Catalysed by ketol-acid reductoisomerase: ilvC.
4. (R)-2,3-Dihydroxy-3-methylbutanoate => 3-Methyl-2-oxobutanoic acid. (R)-2,3-Dihydroxy-3-methylbutanoate <=> 3-Methyl-2-oxobutanoic acid + H2O (R04441, EC 4.2.1.9). Catalysed by dihydroxy-acid dehydratase: ilvD (GFH48_18465).
5. 3-Methyl-2-oxobutanoic acid => L-Valine. L-Valine + 2-Oxoglutarate <=> 3-Methyl-2-oxobutanoic acid + L-Glutamate (R01214, EC 2.6.1.42). Catalysed by branched-chain amino acid aminotransferase: GFH48_13340, GFH48_32810.
6. New starting compound: 2-Oxobutanoate => (S)-2-Aceto-2-hydroxybutanoate. Pyruvate + 2-Oxobutanoate <=> (S)-2-Aceto-2-hydroxybutanoate + CO2 (R08648, EC 2.2.1.6). Catalysed by acetolactate synthase I/II/III large subunit: alsS, GFH48_07690, GFH48_13410, GFH48_25775; acetolactate synthase I/III small subunit: ilvN.
7. (S)-2-Aceto-2-hydroxybutanoate <=> (R)-3-Hydroxy-3-methyl-2-oxopentanoate (R05069, EC 1.1.1.86). Catalysed by ketol-acid reductoisomerase: ilvC.
8. (R)-3-Hydroxy-3-methyl-2-oxopentanoate <=> (R)-2,3-Dihydroxy-3-methylpentanoate. (R)-2,3-Dihydroxy-3-methylpentanoate + NADP+ <=> (R)-3-Hydroxy-3-methyl-2-oxopentanoate + NADPH + H+ (R05068, EC 1.1.1.86). Catalysed by ketol-acid reductoisomerase: ilvC.
9. (R)-2,3-Dihydroxy-3-methylpentanoate => (S)-3-Methyl-2-oxopentanoic acid. (R)-2,3-Dihydroxy-3-methylpentanoate <=> (S)-3-Methyl-2-oxopentanoic acid + H2O (R05070, EC 4.2.1.9). Catalysed by dihydroxy-acid dehydratase: ilvD.
10. (S)-3-Methyl-2-oxopentanoic acid => L-Isoleucine. L-Isoleucine + 2-Oxoglutarate <=> (S)-3-Methyl-2-oxopentanoic acid + L-Glutamate (R02199, EC 2.6.1.42). Catalysed by branched-chain amino acid aminotransferase: GFH48_13340, GFH48_32810.

[Leucine biosynthesis, 2-oxoisovalerate => 2-oxoisocaproate (module M00432, complete in this genome)]
1. 3-Methyl-2-oxobutanoic acid + Acetyl-CoA => alpha-Isopropylmalate. alpha-Isopropylmalate + CoA <=> Acetyl-CoA + 3-Methyl-2-oxobutanoic acid + H2O (R01213, EC 2.3.3.13). Catalysed by 2-isopropylmalate synthase: GFH48_02905, GFH48_13305, leuA (GFH48_27205).
2. alpha-Isopropylmalate <=> (2R,3S)-3-Isopropylmalate. alpha-Isopropylmalate <=> 2-Isopropylmaleate + H2O (R03968, EC 4.2.1.33). Catalysed by 3-isopropylmalate/(R)-2-methylmalate dehydratase large subunit: leuC (GFH48_02910), leuC (GFH48_13160); 3-isopropylmalate/(R)-2-methylmalate dehydratase small subunit: leuD (GFH48_02915), leuD (GFH48_13155). Then: (2R,3S)-3-Isopropylmalate <=> 2-Isopropylmaleate + H2O (R04001, EC 4.2.1.33). Catalysed by 3-isopropylmalate/(R)-2-methylmalate dehydratase large subunit: leuC; 3-isopropylmalate/(R)-2-methylmalate dehydratase small subunit: leuD.
3. (2R,3S)-3-Isopropylmalate => 4-Methyl-2-oxopentanoate. Reaction R04426 then R01652.

[Further reactions]
(R)-2-Methylmalate => 2-Methylmaleate. (R)-2-Methylmalate <=> 2-Methylmaleate + H2O (R03896, EC 4.2.1.35). Catalysed by 3-isopropylmalate/(R)-2-methylmalate dehydratase large subunit: leuC; 3-isopropylmalate/(R)-2-methylmalate dehydratase small subunit: leuD.
2-Methylmaleate => D-erythro-3-Methylmalate. 2-Methylmaleate + H2O <=> D-erythro-3-Methylmalate (R03898, EC 4.2.1.35). Catalysed by 3-isopropylmalate/(R)-2-methylmalate dehydratase large subunit: leuC; 3-isopropylmalate/(R)-2-methylmalate dehydratase small subunit: leuD.
3-Methyl-2-oxobutanoic acid <=> L-Valine. L-Valine + Pyruvate <=> 3-Methyl-2-oxobutanoic acid + L-Alanine (R01215, EC 2.6.1.66). Catalysed by alanine-synthesizing transaminase: GFH48_10275, GFH48_15965.
L-Leucine <=> 4-Methyl-2-oxopentanoate. L-Leucine + 2-Oxoglutarate <=> 4-Methyl-2-oxopentanoate + L-Glutamate (R01090, EC 2.6.1.42). Catalysed by branched-chain amino acid aminotransferase: GFH48_13340, GFH48_32810.

[Modules complete in this genome]
Valine/isoleucine biosynthesis, pyruvate => valine / 2-oxobutanoate => isoleucine (M00019)
Isoleucine biosynthesis, threonine => 2-oxobutanoate => isoleucine (M00570)
Leucine biosynthesis, 2-oxoisovalerate => 2-oxoisocaproate (M00432)
